A KEGG organism pathway
Organism: Cercocebus atys (sooty mangabey) (Eukaryotes > Animals > Mammals > Primates)
Derived from the reference map by orthology, which does not show that the pathway is active here.

Interactions and regulation (reference wiring, genes placed by orthology):
- ELF2/ELF4/ELF1 induces expression of CASP7.
- PRDX4/PRDX2/105572155 [PRDX2_4] inhibits XIAP/BIRC8.
- XIAP/BIRC8 inhibits CASP7 and TRAF4.
- CASP7 inhibits BTF3L4/BTF3/105593538 [EGD1], LMNB2/LMNB1, EIF5 and PARP1.
- TRAF4 activates MAP3K5.
- MAP3K5 indirectly activates MAPK10/MAPK9/MAPK8.
- MAPK10/MAPK9/MAPK8 activates JUN by phosphorylation.
- JUN induces expression of DUSP10.
- DUSP10 inhibits MAPK10/MAPK9/MAPK8.
- EIF2AK3 activates ATF4.
- ATF4 inhibits and represses expression of XIAP/BIRC8.
- HTRA2 inhibits XIAP/BIRC8.
- CASP8 activates CASP7.
- EGFR activates KRAS.
- KRAS activates BRAF.
- BRAF activates MAPK1/MAPK3.
- The complex of STK3 + SAV1 + LATS1/LATS2 inhibits and represses expression of XIAP/BIRC8.
- ATM activates TP63.
- ATR activates TP63.
- TRAF6 activates the complex of TAB2 + MAP3K7.
- MAP3K7 activates MAP2K7 by phosphorylation.
- MAP2K7 activates MAPK10/MAPK9/MAPK8 by phosphorylation.

Genes:
- 105593538: nascent polypeptide-associated complex subunit beta [K01527]
- BTF3L4 (105596047): nascent polypeptide-associated complex subunit beta [K01527]
- BTF3 (105599220): nascent polypeptide-associated complex subunit beta [K01527]
- APAF1 (105573341): apoptotic protease-activating factor 1 isoform X1 [K02084]
- BOK (105577251): Bcl-2-related ovarian killer protein [K02561]
- TRAF6 (105586809): TNF receptor-associated factor 6 [K03175; EC 2.3.2.27]
- EIF5 (105596741): translation initiation factor 5 [K03262]
- 105572155: peroxiredoxin-2 [K03386; EC 1.11.1.24]
- PRDX4 (105574621): peroxiredoxin-4 isoform X1 [K03386; EC 1.11.1.24]
- PRDX2 (105601534): peroxiredoxin-2 [K03386; EC 1.11.1.24]
- EGFR (105588269): epidermal growth factor receptor isoform X1 [K04361; EC 2.7.10.1]
- BRAF (105589671): serine/threonine-protein kinase B-raf isoform X1 [K04365; EC 2.7.11.1]
- MAPK1 (105598233): mitogen-activated protein kinase 1 [K04371; EC 2.7.11.24]
- MAPK3 (105598850): mitogen-activated protein kinase 3 [K04371; EC 2.7.11.24]
- ATF4 (105572871): cyclic AMP-dependent transcription factor ATF-4 [K04374]
- CASP7 (105577913): caspase-7 isoform X1 [K04397; EC 3.4.22.60]
- CASP8 (105580035): caspase-8 [K04398; EC 3.4.22.61]
- TAB2 (105588814): TGF-beta-activated kinase 1 and MAP3K7-binding protein 2 isoform X1 [K04404]
- STK3 (105586525): serine/threonine-protein kinase 3 isoform X1 [K04412]
- MAP3K5 (105600400): mitogen-activated protein kinase kinase kinase 5 isoform X1 [K04426; EC 2.7.11.25]
- MAP3K7 (105589048): mitogen-activated protein kinase kinase kinase 7 [K04427; EC 2.7.11.25]
- MAP2K7 (105589128): dual specificity mitogen-activated protein kinase kinase 7 isoform X1 [K04431; EC 2.7.12.2]
- MAPK10 (105576775): mitogen-activated protein kinase 10 isoform X1 [K04440; EC 2.7.11.24]
- MAPK9 (105590417): mitogen-activated protein kinase 9 isoform X1 [K04440; EC 2.7.11.24]
- MAPK8 (105591436): mitogen-activated protein kinase 8 isoform X1 [K04440; EC 2.7.11.24]
- JUN (105595973): transcription factor AP-1 [K04448]
- XIAP (105586304): E3 ubiquitin-protein ligase XIAP [K04725; EC 2.3.2.27]
- BIRC8 (105591186): LOW QUALITY PROTEIN: baculoviral IAP repeat-containing protein 8 [K04725; EC 2.3.2.27]
- AIFM1 (105586270): apoptosis-inducing factor 1, mitochondrial isoform X1 [K04727; EC 1.-.-.-]
- ATM (105588729): serine-protein kinase ATM isoform X1 [K04728; EC 2.7.11.1]
- TSPO2 (105592153): translocator protein [K05770]
- TSPO (105598314): translocator protein [K05770]
- MFN2 (105580849): mitofusin 2 [K06030; EC 3.6.5.-]
- ATR (105586452): serine/threonine-protein kinase ATR [K06640; EC 2.7.11.1]
- LMNB2 (105591753): lamin-B2 isoform X1 [K07611]
- LMNB1 (105599697): lamin-B1 [K07611]
- KRAS (105585038): GTPase KRas isoform X1 [K07827]
- RHOT1 (105589397): mitochondrial Rho GTPase 1 [K07870; EC 3.6.5.-]
- HTRA2 (105596870): serine protease HTRA2, mitochondrial isoform X1 [K08669; EC 3.4.21.108]
- 105571593: cytochrome c [K08738]
- 105588083: cytochrome c [K08738]
- 105589984: cytochrome c [K08738]
- 105590205: cytochrome c [K08738]
- 105595720: cytochrome c [K08738]
- 105597193: cytochrome c [K08738]
- LATS1 (105588820): serine/threonine-protein kinase LATS1 [K08791; EC 2.7.11.1]
- LATS2 (105591952): serine/threonine-protein kinase LATS2 isoform X1 [K08791; EC 2.7.11.1]
- EIF2AK3 (105598836): eukaryotic translation initiation factor 2-alpha kinase 3 [K08860; EC 2.7.11.1]
- ELF2 (105580803): E74-like factor 1/2/4 [K09428]
- ELF4 (105586269): E74-like factor 1/2/4 [K09428]
- ELF1 (105587826): E74-like factor 1/2/4 [K09428]
- TRAF4 (105591534): TNF receptor-associated factor 4 [K09848]
- TP63 (105575199): tumor protein p63 [K10149]
- BIRC6 (105578397): baculoviral IAP repeat-containing protein 6 isoform X1 [K10586; EC 2.3.2.23]
- SAV1 (105586604): scaffold protein salvador [K16686]
- DNM1L (105591360): dynamin-1-like protein isoform X1 [K17065; EC 3.6.5.5]
- DUSP10 (105576981): dual specificity protein phosphatase 10 [K20216; EC 3.1.3.16, 3.1.3.48]
- PARP1 (105576925): poly [ADP-ribose] polymerase 1 [K24070; EC 2.4.2.30]

Name of this pathway: Apoptosis - fly - Cercocebus atys (sooty mangabey)
KEGG pathway caty04214
Class: Cellular Processes > Cell growth and death

Apoptosis, or programmed cell death, is a critical factor in homeostasis in all multicellular organisms, playing a crucial role in removing excess unwanted cells without stimulation of an immune response. Caspases are the central components of the apoptotic response. In Drosophila, Dark promotes activation of the initiator caspase Dronc. Drosophila inhibitor of apoptosis protein 1 (DIAP1) inhibits Dronc and the effector caspases Drice and Dcp-1. RHG family proteins such as Rpr, Hid, Grim, Sickle, and Jafrac-2 promote cell death, in part by disrupting DIAP1's ability to inhibit caspase activity. Proapoptotic proteins such as caspases and RHG proteins are regulated through multiple pathways. The Drosophila steroid hormone ecdysone mediates cell death by controling the up-regulation of a number of proapoptotic genes. Cytotoxic stress such as DNA damage can activate P53, which in turn induces the expression of RHG genes. Eiger can initiate cell death through an IAP-sensitive cell death pathway via JNK signaling. Hid, a member of the RHG family, is negatively regulated by the epidermal growth factor (EGF) receptor-dependent survival signaling and positively regulated by the tumor suppressors Hippo, Salvador, and Warts.
